A KEGG organism pathway
Organism: Akkermansia biwaensis (Prokaryotes > Bacteria > Verrucomicrobiota > Akkermansia)
Projected from a reference pathway through KEGG orthologs, so not all of it need apply to this organism.

Interactions and regulation (reference wiring, genes placed by orthology):
  Abiwalacus_16850 [acrA]/Abiwalacus_19380 [acrA]/Abiwalacus_23530 [acrA] binds Abiwalacus_16840 [acrB]/Abiwalacus_19370 [acrB]/Abiwalacus_23540 [acrB].
  lpxA activates KDO2-lipid A.

Genes:
  Abiwalacus_07690: hypothetical protein [K01448; EC 3.5.1.28]
  Abiwalacus_09880: hypothetical protein [K04771; EC 3.4.21.107]
  Abiwalacus_16850: MexE family multidrug efflux RND transporter periplasmic adaptor subunit [K03585]
  Abiwalacus_19380: MexE family multidrug efflux RND transporter periplasmic adaptor subunit [K03585]
  Abiwalacus_23530: hemolysin secretion protein D [K03585]
  Abiwalacus_16840: multidrug efflux RND transporter permease subunit [K18138]
  Abiwalacus_19370: multidrug efflux RND transporter permease subunit [K18138]
  Abiwalacus_23540: transporter [K18138]
  lpxA (Abiwalacus_17310): acyl-[acyl-carrier-protein]--UDP-N-acetylglucosamine O-acyltransferase [K00677; EC 2.3.1.129]

This pathway is Cationic antimicrobial peptide (CAMP) resistance - Akkermansia biwaensis.
KEGG pathway abiw01503
Class: Human Diseases > Drug resistance: antimicrobial
